Organism: Alicycliphilus denitrificans K601. Proteins placed by automatic annotation (unreviewed entries).

Sub-pathway: AMP from ADP
Step 1 of 1: adenylate kinase (EC 2.7.4.3). Genes: adk (Alide2_2947, F4G521)
  AMP + ATP = 2 ADP [RHEA:12973]

Sub-pathway: AMP from adenine
Step 1 of 1: adenine phosphoribosyltransferase (EC 2.4.2.7). Genes: apt (Alide2_4727, F4GCL9)
  AMP + diphosphate = 5-phospho-alpha-D-ribose 1-diphosphate + adenine [RHEA:16609]

Pathway: AMP biosynthesis via salvage pathway (purine metabolism) in Alicycliphilus denitrificans K601.
